Organism: Prasinoderma coloniale
Source: MapMan bin assignment (PLAZA 5.0)

Subunit beta (1):
PRCOL_00001533

MapMan bin: Redox homeostasis > thiol-based redox regulation > thioredoxin reductase activities > ferredoxin-dependent thioredoxin reductase (FTR) complex
Identifier: 10.4.1.2
Parent bin: Redox homeostasis > thiol-based redox regulation > thioredoxin reductase activities
Child terms with annotated genes: Redox homeostasis > thiol-based redox regulation > thioredoxin reductase activities > ferredoxin-dependent thioredoxin reductase (FTR) complex > subunit beta (1)
